# Integrated stress response (ISR) signaling pathway - Brevibacillus sedimenti
KEGG pathway ased04156
Organism: Brevibacillus sedimenti (Prokaryotes > Bacteria > Bacilli > Brevibacillus)
Projected from a reference pathway through KEGG orthologs, so not all of it need apply to this organism.
Only part of this genome's gene assignments is listed here.
Class: Cellular Processes > Cell growth and death

## Genes
- dnaK (IRT44_12390): molecular chaperone DnaK [K04043]
- groL (IRT44_07475): chaperonin GroEL [K04077; EC 5.6.1.7]
